One carbon pool by folate - Spiroplasma diminutum
KEGG pathway sdi00670
Organism: Spiroplasma diminutum (Prokaryotes > Bacteria > Mycoplasmatota > Spiroplasma)
Projected from a reference pathway through KEGG orthologs, so not all of it need apply to this organism.
Class: Metabolism > Metabolism of cofactors and vitamins

## C1-unit interconversion, prokaryotes (module M00140, complete in this genome)
1) Tetrahydrofolate <=> 5,10-Methylenetetrahydrofolate. 5,10-Methylenetetrahydrofolate + Glycine + H2O <=> Tetrahydrofolate + L-Serine (R00945, EC 2.1.2.1). Catalysed by glycine hydroxymethyltransferase: glyA (SDIMI_v3c04800).
2) 5,10-Methylenetetrahydrofolate <=> 5,10-Methenyltetrahydrofolate. 5,10-Methylenetetrahydrofolate + NADP+ <=> 5,10-Methenyltetrahydrofolate + NADPH (R01220, EC 1.5.1.5). Catalysed by methylenetetrahydrofolate dehydrogenase (NADP+) / methenyltetrahydrofolate cyclohydrolase: folD (SDIMI_v3c01470).
3) 5,10-Methenyltetrahydrofolate <=> 10-Formyltetrahydrofolate. 5,10-Methenyltetrahydrofolate + H2O <=> 10-Formyltetrahydrofolate + H+ (R01655, EC 3.5.4.9). Catalysed by methylenetetrahydrofolate dehydrogenase (NADP+) / methenyltetrahydrofolate cyclohydrolase: folD.
4) 10-Formyltetrahydrofolate <=> Tetrahydrofolate. Tetrahydrofolate + Formate + ATP <=> ADP + Orthophosphate + 10-Formyltetrahydrofolate (R00943, EC 6.3.4.3). Catalysed by formate--tetrahydrofolate ligase: fhs (SDIMI_v3c01480).

## Further reactions
5,10-Methylenetetrahydrofolate <=> Dihydrofolate. dUMP + 5,10-Methylenetetrahydrofolate <=> Dihydrofolate + dTMP (R02101, EC 2.1.1.45). Catalysed by thymidylate synthase: thyA (SDIMI_v3c06080).
Dihydrofolate <=> Tetrahydrofolate. Tetrahydrofolate + NAD+ <=> Dihydrofolate + NADH + H+ (R00936, EC 1.5.1.3). Catalysed by dihydrofolate reductase: dfrA (SDIMI_v3c06070).
Dihydrofolate <=> Tetrahydrofolate. Tetrahydrofolate + NADP+ <=> Dihydrofolate + NADPH + H+ (R00939, EC 1.5.1.3). Catalysed by dihydrofolate reductase: dfrA.
10-Formyltetrahydrofolate => Tetrahydrofolate. L-Methionyl-tRNA + 10-Formyltetrahydrofolate <=> Tetrahydrofolate + N-Formylmethionyl-tRNA (R03940, EC 2.1.2.9). Catalysed by methionyl-tRNA formyltransferase: fmt (SDIMI_v3c03040).
Folate => Tetrahydrofolate. Tetrahydrofolate + 2 NAD+ <=> Folate + 2 NADH + 2 H+ (R00937, EC 1.5.1.3). Catalysed by dihydrofolate reductase: dfrA.
Folate => Tetrahydrofolate. Tetrahydrofolate + 2 NADP+ <=> Folate + 2 NADPH + 2 H+ (R00940, EC 1.5.1.3). Catalysed by dihydrofolate reductase: dfrA.
Folate <=> Dihydrofolate. Dihydrofolate + NAD+ <=> Folate + NADH + H+ (R02235, EC 1.5.1.3). Catalysed by dihydrofolate reductase: dfrA.
Folate <=> Dihydrofolate. Dihydrofolate + NADP+ <=> Folate + NADPH + H+ (R02236, EC 1.5.1.3). Catalysed by dihydrofolate reductase: dfrA.

## Modules complete in this genome
C1-unit interconversion, prokaryotes (M00140)
